Organism: Streptomyces vinaceus. Proteins placed by automatic annotation (unreviewed entries).

Sub-pathway: XMP from IMP
Step 1 of 1: IMP dehydrogenase (EC 1.1.1.205). Genes: guaB (CP980_13520, A0A5J6J564)
  IMP + NAD(+) + H2O = XMP + NADH + H(+) [RHEA:11708]

Pathway: XMP biosynthesis via de novo pathway (purine metabolism) in Streptomyces vinaceus.
